Amino acid metabolism > biosynthesis > pyruvate family > pyruvate-derived amino acids > acetolactate synthase complex > catalytic subunit
Elaeis guineensis, MapMan bin assignment (PLAZA 5.0)

Identifier: 4.1.3.2.1.1
Parent bin: Amino acid metabolism > biosynthesis > pyruvate family > pyruvate-derived amino acids > acetolactate synthase complex

Genes assigned to this bin (1):
- p5.00_sc00073_p0066
